Sporosarcina_sp__MAG_02__testmultiplegenomes_RAST_fbamodel_SEED_model (TheMEMOLab/SalmonMicrobialGenomeAtlas_SMGA): Reactions with no subsystem (part 2 of 3)
Organism: Sporosarcina sp.
268 reactions and 222 genes.

reaction | equation | compartment | EC | gene rule | PMID
rxn09109_c0: Phosphatidylglycerol synthase (n-C14:0) | Glycerol-3-phosphate + CDP-1,2-ditetradecanoylglycerol ⇌ CMP + Phosphatidylglycerophosphate ditetradecanoyl | cytosol_0 | 2.7.8.5 | Sporosarcina_sp._MAG_02__testmultiplegenomes.RAST.CDS.932 | -
rxn10259_c0: isoheptadecanoyl-CDPdiacylglycerol:sn-glycerol-3-phosphate 3-phosphatidyltransferase | Glycerol-3-phosphate + CDP-1,2-diisoheptadecanoylglycerol ⇌ CMP + Diisoheptadecanoylphosphatidylglycerophosphate | cytosol_0 | 2.7.8.5 | Sporosarcina_sp._MAG_02__testmultiplegenomes.RAST.CDS.932 | -
rxn08549_c0: glycerol-3-phosphate acyltransferase (C16:0) | 2 H+ + Glycerol-3-phosphate + Palmitoyl-ACP → ACP + 1-hexadecanoyl-sn-glycerol 3-phosphate | cytosol_0 | 2.3.1.15 | Sporosarcina_sp._MAG_02__testmultiplegenomes.RAST.CDS.725 | -
rxn08800_c0: Lysophospholipase L1 (2-acylglycerophosphotidate, n-C16:1) (periplasm) | H2O + 1-hexadec-9-enoyl-sn-glycerol 3-phosphate ⇌ 2 H+ + Glycerol-3-phosphate + hexadecenoate | cytosol_0 | 3.1.1.5 | Sporosarcina_sp._MAG_02__testmultiplegenomes.RAST.CDS.494 or Sporosarcina_sp._MAG_02__testmultiplegenomes.RAST.CDS.2572 or Sporosarcina_sp._MAG_02__testmultiplegenomes.RAST.CDS.106 | -
rxn10261_c0: isotetradecanoyl-CDPdiacylglycerol:sn-glycerol-3-phosphate 3-phosphatidyltransferase | Glycerol-3-phosphate + CDP-1,2-diisotetradecanoylglycerol ⇌ CMP + Diisotetradecanoylphosphatidylglycerophosphate | cytosol_0 | 2.7.8.5 | Sporosarcina_sp._MAG_02__testmultiplegenomes.RAST.CDS.932 | -
rxn08797_c0: Lysophospholipase L1 (2-acylglycerophosphotidate, n-C14:0) (periplasm) | H2O + 1-tetradecanoyl-sn-glycerol 3-phosphate ⇌ H+ + Glycerol-3-phosphate + Myristic acid | cytosol_0 | 3.1.1.5 | Sporosarcina_sp._MAG_02__testmultiplegenomes.RAST.CDS.2572 or Sporosarcina_sp._MAG_02__testmultiplegenomes.RAST.CDS.106 or Sporosarcina_sp._MAG_02__testmultiplegenomes.RAST.CDS.494 | -
rxn09108_c0: Phosphatidylglycerol synthase (n-C12:0) | Glycerol-3-phosphate + CDP-1,2-didodecanoylglycerol ⇌ CMP + Phosphatidylglycerophosphate didodecanoyl | cytosol_0 | 2.7.8.5 | Sporosarcina_sp._MAG_02__testmultiplegenomes.RAST.CDS.932 | -
rxn09112_c0: Phosphatidylglycerol synthase (n-C16:1) | Glycerol-3-phosphate + CDP-1,2-dihexadec-9-enoylglycerol ⇌ CMP + Phosphatidylglycerophosphate dihexadec-9-enoyl | cytosol_0 | 2.7.8.5 | Sporosarcina_sp._MAG_02__testmultiplegenomes.RAST.CDS.932 | -
rxn08839_c0: Lysophospholipase L2 (2-acylglycerophosphoethanolamine, n-C14:0) | H2O + 2-Acyl-sn-glycero-3-phosphoethanolamine tetradecanoyl ⇌ H+ + Glycerophosphoethanolamine + Myristic acid | cytosol_0 | 3.1.1.5 | Sporosarcina_sp._MAG_02__testmultiplegenomes.RAST.CDS.2572 or Sporosarcina_sp._MAG_02__testmultiplegenomes.RAST.CDS.106 or Sporosarcina_sp._MAG_02__testmultiplegenomes.RAST.CDS.494 | -
rxn08807_c0: Lysophospholipase L1 (2-acylglycerophosphoethanolamine, n-C16:1) (periplasm) | H2O + 1-Acyl-sn-glycero-3-phosphoethanolamine hexadec-9-enoyl ⇌ H+ + Glycerophosphoethanolamine + hexadecenoate | cytosol_0 | 3.1.1.5 | Sporosarcina_sp._MAG_02__testmultiplegenomes.RAST.CDS.2572 or Sporosarcina_sp._MAG_02__testmultiplegenomes.RAST.CDS.106 or Sporosarcina_sp._MAG_02__testmultiplegenomes.RAST.CDS.494 | -
rxn08838_c0: Lysophospholipase L2 (2-acylglycerophosphoethanolamine, n-C12:0) | H2O + 2-Acyl-sn-glycero-3-phosphoethanolamine dodecanoyl ⇌ H+ + Glycerophosphoethanolamine + ddca | cytosol_0 | 3.1.1.5 | Sporosarcina_sp._MAG_02__testmultiplegenomes.RAST.CDS.106 or Sporosarcina_sp._MAG_02__testmultiplegenomes.RAST.CDS.2572 or Sporosarcina_sp._MAG_02__testmultiplegenomes.RAST.CDS.494 | -
rxn08841_c0: Lysophospholipase L2 (2-acylglycerophosphoethanolamine, n-C16:0) | H2O + 2-Acyl-sn-glycero-3-phosphoethanolamine (n-C16:0) ⇌ H+ + Palmitate + Glycerophosphoethanolamine | cytosol_0 | 3.1.1.5 | Sporosarcina_sp._MAG_02__testmultiplegenomes.RAST.CDS.494 or Sporosarcina_sp._MAG_02__testmultiplegenomes.RAST.CDS.106 or Sporosarcina_sp._MAG_02__testmultiplegenomes.RAST.CDS.2572 | -
rxn08813_c0: Lysophospholipase L1 (2-acylglycerophosphoglycerol, n-C16:0) (periplasm) | H2O + 1-Acyl-sn-glycero-3-phosphoglycerol hexadecanoyl ⇌ H+ + Palmitate + Glycerophosphoglycerol | cytosol_0 | 3.1.1.5 | Sporosarcina_sp._MAG_02__testmultiplegenomes.RAST.CDS.494 or Sporosarcina_sp._MAG_02__testmultiplegenomes.RAST.CDS.2572 or Sporosarcina_sp._MAG_02__testmultiplegenomes.RAST.CDS.106 | -
rxn08848_c0: Lysophospholipase L2 (2-acylglycerophosphoglycerol, n-C16:0) | H2O + 2-Acyl-sn-glycero-3-phosphoglycerol hexadecanoyl ⇌ H+ + Palmitate + Glycerophosphoglycerol | cytosol_0 | 3.1.1.5 | Sporosarcina_sp._MAG_02__testmultiplegenomes.RAST.CDS.106 or Sporosarcina_sp._MAG_02__testmultiplegenomes.RAST.CDS.2572 or Sporosarcina_sp._MAG_02__testmultiplegenomes.RAST.CDS.494 | -
rxn08806_c0: Lysophospholipase L1 (2-acylglycerophosphoethanolamine, n-C16:0) (periplasm) | H2O + 1-Acyl-sn-glycero-3-phosphoethanolamine hexadecanoyl ⇌ H+ + Palmitate + Glycerophosphoethanolamine | cytosol_0 | 3.1.1.5 | Sporosarcina_sp._MAG_02__testmultiplegenomes.RAST.CDS.106 or Sporosarcina_sp._MAG_02__testmultiplegenomes.RAST.CDS.2572 or Sporosarcina_sp._MAG_02__testmultiplegenomes.RAST.CDS.494 | -
rxn08844_c0: Lysophospholipase L2 (2-acylglycerophosphoethanolamine, n-C18:1) | H2O + 2-Acyl-sn-glycero-3-phosphoethanolamine octadec-11-enoyl ⇌ H+ + Glycerophosphoethanolamine + octadecenoate | cytosol_0 | 3.1.1.5 | Sporosarcina_sp._MAG_02__testmultiplegenomes.RAST.CDS.494 or Sporosarcina_sp._MAG_02__testmultiplegenomes.RAST.CDS.2572 or Sporosarcina_sp._MAG_02__testmultiplegenomes.RAST.CDS.106 | -
rxn08843_c0: Lysophospholipase L2 (2-acylglycerophosphoethanolamine, n-C18:0) | H2O + 2-Acyl-sn-glycero-3-phosphoethanolamine (n-C18:0) ⇌ H+ + Glycerophosphoethanolamine + ocdca | cytosol_0 | 3.1.1.5 | Sporosarcina_sp._MAG_02__testmultiplegenomes.RAST.CDS.494 or Sporosarcina_sp._MAG_02__testmultiplegenomes.RAST.CDS.106 or Sporosarcina_sp._MAG_02__testmultiplegenomes.RAST.CDS.2572 | -
rxn08804_c0: Lysophospholipase L1 (2-acylglycerophosphoethanolamine, n-C14:0) (periplasm) | H2O + 1-Acyl-sn-glycero-3-phosphoethanolamine tetradecanoyl ⇌ H+ + Glycerophosphoethanolamine + Myristic acid | cytosol_0 | 3.1.1.5 | Sporosarcina_sp._MAG_02__testmultiplegenomes.RAST.CDS.106 or Sporosarcina_sp._MAG_02__testmultiplegenomes.RAST.CDS.2572 or Sporosarcina_sp._MAG_02__testmultiplegenomes.RAST.CDS.494 | -
rxn08803_c0: Lysophospholipase L1 (2-acylglycerophosphoethanolamine, n-C12:0) (periplasm) | H2O + 1-Acyl-sn-glycero-3-phosphoethanolamine dodecanoyl ⇌ H+ + Glycerophosphoethanolamine + ddca | cytosol_0 | 3.1.1.5 | Sporosarcina_sp._MAG_02__testmultiplegenomes.RAST.CDS.494 or Sporosarcina_sp._MAG_02__testmultiplegenomes.RAST.CDS.106 or Sporosarcina_sp._MAG_02__testmultiplegenomes.RAST.CDS.2572 | -
rxn08805_c0: Lysophospholipase L1 (2-acylglycerophosphoethanolamine, n-C14:1) (periplasm) | H2O + 1-Acyl-sn-glycero-3-phosphoethanolamine tetradec-7-enoyl ⇌ H+ + Glycerophosphoethanolamine + tetradecenoate | cytosol_0 | 3.1.1.5 | Sporosarcina_sp._MAG_02__testmultiplegenomes.RAST.CDS.494 or Sporosarcina_sp._MAG_02__testmultiplegenomes.RAST.CDS.2572 or Sporosarcina_sp._MAG_02__testmultiplegenomes.RAST.CDS.106 | -
rxn08842_c0: Lysophospholipase L2 (2-acylglycerophosphoethanolamine, n-C16:1) | H2O + 2-Acyl-sn-glycero-3-phosphoethanolamine hexadec-9-enoyl ⇌ H+ + Glycerophosphoethanolamine + hexadecenoate | cytosol_0 | 3.1.1.5 | Sporosarcina_sp._MAG_02__testmultiplegenomes.RAST.CDS.2572 or Sporosarcina_sp._MAG_02__testmultiplegenomes.RAST.CDS.106 or Sporosarcina_sp._MAG_02__testmultiplegenomes.RAST.CDS.494 | -
rxn08814_c0: Lysophospholipase L1 (2-acylglycerophosphoglycerol, n-C16:1) (periplasm) | H2O + 1-Acyl-sn-glycero-3-phosphoglycerol hexadec-9-enoyl ⇌ H+ + Glycerophosphoglycerol + hexadecenoate | cytosol_0 | 3.1.1.5 | Sporosarcina_sp._MAG_02__testmultiplegenomes.RAST.CDS.2572 or Sporosarcina_sp._MAG_02__testmultiplegenomes.RAST.CDS.106 or Sporosarcina_sp._MAG_02__testmultiplegenomes.RAST.CDS.494 | -
rxn08669_c0: Glycerophosphodiester phosphodiesterase (Glycerophosphoglycerol) | H2O + Glycerophosphoglycerol → H+ + Glycerol-3-phosphate + Glycerol | cytosol_0 | 3.1.4.46 | Sporosarcina_sp._MAG_02__testmultiplegenomes.RAST.CDS.1455 or Sporosarcina_sp._MAG_02__testmultiplegenomes.RAST.CDS.2617 or Sporosarcina_sp._MAG_02__testmultiplegenomes.RAST.CDS.2043 | -
rxn08845_c0: Lysophospholipase L2 (2-acylglycerophosphoglycerol, n-C12:0) | H2O + 2-Acyl-sn-glycero-3-phosphoglycerol dodecanoyl ⇌ H+ + ddca + Glycerophosphoglycerol | cytosol_0 | 3.1.1.5 | Sporosarcina_sp._MAG_02__testmultiplegenomes.RAST.CDS.106 or Sporosarcina_sp._MAG_02__testmultiplegenomes.RAST.CDS.2572 or Sporosarcina_sp._MAG_02__testmultiplegenomes.RAST.CDS.494 | -
rxn08810_c0: Lysophospholipase L1 (2-acylglycerophosphoglycerol, n-C12:0) (periplasm) | H2O + 1-Acyl-sn-glycero-3-phosphoglycerol dodecanoyl ⇌ H+ + ddca + Glycerophosphoglycerol | cytosol_0 | 3.1.1.5 | Sporosarcina_sp._MAG_02__testmultiplegenomes.RAST.CDS.494 or Sporosarcina_sp._MAG_02__testmultiplegenomes.RAST.CDS.2572 or Sporosarcina_sp._MAG_02__testmultiplegenomes.RAST.CDS.106 | -
rxn08815_c0: Lysophospholipase L1 (2-acylglycerophosphoglycerol, n-C18:0) (periplasm) | H2O + 1-Acyl-sn-glycero-3-phosphoglycerol octadecanoyl ⇌ H+ + ocdca + Glycerophosphoglycerol | cytosol_0 | 3.1.1.5 | Sporosarcina_sp._MAG_02__testmultiplegenomes.RAST.CDS.2572 or Sporosarcina_sp._MAG_02__testmultiplegenomes.RAST.CDS.106 or Sporosarcina_sp._MAG_02__testmultiplegenomes.RAST.CDS.494 | -
rxn08850_c0: Lysophospholipase L2 (2-acylglycerophosphoglycerol, n-C18:0) | H2O + 2-Acyl-sn-glycero-3-phosphoglycerol octadecanoyl ⇌ H+ + ocdca + Glycerophosphoglycerol | cytosol_0 | 3.1.1.5 | Sporosarcina_sp._MAG_02__testmultiplegenomes.RAST.CDS.2572 or Sporosarcina_sp._MAG_02__testmultiplegenomes.RAST.CDS.106 or Sporosarcina_sp._MAG_02__testmultiplegenomes.RAST.CDS.494 | -
rxn08812_c0: Lysophospholipase L1 (2-acylglycerophosphoglycerol, n-C14:1) (periplasm) | H2O + 1-Acyl-sn-glycero-3-phosphoglycerol tetradec-7-enoyl ⇌ H+ + Glycerophosphoglycerol + tetradecenoate | cytosol_0 | 3.1.1.5 | Sporosarcina_sp._MAG_02__testmultiplegenomes.RAST.CDS.2572 or Sporosarcina_sp._MAG_02__testmultiplegenomes.RAST.CDS.106 or Sporosarcina_sp._MAG_02__testmultiplegenomes.RAST.CDS.494 | -
rxn08846_c0: Lysophospholipase L2 (2-acylglycerophosphoglycerol, n-C14:0) | H2O + 2-Acyl-sn-glycero-3-phosphoglycerol tetradecanoyl ⇌ H+ + Glycerophosphoglycerol + Myristic acid | cytosol_0 | 3.1.1.5 | Sporosarcina_sp._MAG_02__testmultiplegenomes.RAST.CDS.494 or Sporosarcina_sp._MAG_02__testmultiplegenomes.RAST.CDS.106 or Sporosarcina_sp._MAG_02__testmultiplegenomes.RAST.CDS.2572 | -
rxn08851_c0: Lysophospholipase L2 (2-acylglycerophosphoglycerol, n-C18:1) | H2O + 2-Acyl-sn-glycero-3-phosphoglycerol octadec-11-enoyl ⇌ H+ + Glycerophosphoglycerol + octadecenoate | cytosol_0 | 3.1.1.5 | Sporosarcina_sp._MAG_02__testmultiplegenomes.RAST.CDS.2572 or Sporosarcina_sp._MAG_02__testmultiplegenomes.RAST.CDS.106 or Sporosarcina_sp._MAG_02__testmultiplegenomes.RAST.CDS.494 | -
rxn08811_c0: Lysophospholipase L1 (2-acylglycerophosphoglycerol, n-C14:0) (periplasm) | H2O + 1-Acyl-sn-glycero-3-phosphoglycerol tetradecanoyl ⇌ H+ + Glycerophosphoglycerol + Myristic acid | cytosol_0 | 3.1.1.5 | Sporosarcina_sp._MAG_02__testmultiplegenomes.RAST.CDS.494 or Sporosarcina_sp._MAG_02__testmultiplegenomes.RAST.CDS.106 or Sporosarcina_sp._MAG_02__testmultiplegenomes.RAST.CDS.2572 | -
rxn08816_c0: Lysophospholipase L1 (2-acylglycerophosphoglycerol, n-C18:1) (periplasm) | H2O + 1-Acyl-sn-glycero-3-phosphoglycerol octadec-11-enoyl ⇌ H+ + Glycerophosphoglycerol + octadecenoate | cytosol_0 | 3.1.1.5 | Sporosarcina_sp._MAG_02__testmultiplegenomes.RAST.CDS.2572 or Sporosarcina_sp._MAG_02__testmultiplegenomes.RAST.CDS.106 or Sporosarcina_sp._MAG_02__testmultiplegenomes.RAST.CDS.494 | -
rxn08849_c0: Lysophospholipase L2 (2-acylglycerophosphoglycerol, n-C16:1) | H2O + 2-Acyl-sn-glycero-3-phosphoglycerol hexadec-9-enoyl ⇌ H+ + Glycerophosphoglycerol + hexadecenoate | cytosol_0 | 3.1.1.5 | Sporosarcina_sp._MAG_02__testmultiplegenomes.RAST.CDS.494 or Sporosarcina_sp._MAG_02__testmultiplegenomes.RAST.CDS.2572 or Sporosarcina_sp._MAG_02__testmultiplegenomes.RAST.CDS.106 | -
rxn09450_c0: fatty-acid--CoA ligase (hexadecenoate), peroxisomal | ATP + CoA + hexadecenoate → PPi + AMP + Hexadecenoyl-CoA | cytosol_0 | - | Sporosarcina_sp._MAG_02__testmultiplegenomes.RAST.CDS.720 or Sporosarcina_sp._MAG_02__testmultiplegenomes.RAST.CDS.962 or Sporosarcina_sp._MAG_02__testmultiplegenomes.RAST.CDS.198 or Sporosarcina_sp._MAG_02__testmultiplegenomes.RAST.CDS.2975 or Sporosarcina_sp._MAG_02__testmultiplegenomes.RAST.CDS.2678 or Sporosarcina_sp._MAG_02__testmultiplegenomes.RAST.CDS.2995 or Sporosarcina_sp._MAG_02__testmultiplegenomes.RAST.CDS.2221 or Sporosarcina_sp._MAG_02__testmultiplegenomes.RAST.CDS.479 | -
rxn09448_c0: fatty-acid--CoA ligase (octadecenoate) | ATP + CoA + octadecenoate → PPi + AMP + Octadecenoyl-CoA | cytosol_0 | - | Sporosarcina_sp._MAG_02__testmultiplegenomes.RAST.CDS.962 or Sporosarcina_sp._MAG_02__testmultiplegenomes.RAST.CDS.720 or Sporosarcina_sp._MAG_02__testmultiplegenomes.RAST.CDS.2221 or Sporosarcina_sp._MAG_02__testmultiplegenomes.RAST.CDS.479 or Sporosarcina_sp._MAG_02__testmultiplegenomes.RAST.CDS.2678 or Sporosarcina_sp._MAG_02__testmultiplegenomes.RAST.CDS.2995 or Sporosarcina_sp._MAG_02__testmultiplegenomes.RAST.CDS.198 or Sporosarcina_sp._MAG_02__testmultiplegenomes.RAST.CDS.2975 | -
rxn13783_c0: DNA replication | → DNA replication | cytosol_0 | - | Sporosarcina_sp._MAG_02__testmultiplegenomes.RAST.CDS.692 or Sporosarcina_sp._MAG_02__testmultiplegenomes.RAST.CDS.508 or (Sporosarcina_sp._MAG_02__testmultiplegenomes.RAST.CDS.924 and Sporosarcina_sp._MAG_02__testmultiplegenomes.RAST.CDS.2834 and Sporosarcina_sp._MAG_02__testmultiplegenomes.RAST.CDS.871 and Sporosarcina_sp._MAG_02__testmultiplegenomes.RAST.CDS.2655 and Sporosarcina_sp._MAG_02__testmultiplegenomes.RAST.CDS.2870 and Sporosarcina_sp._MAG_02__testmultiplegenomes.RAST.CDS.2873 and Sporosarcina_sp._MAG_02__testmultiplegenomes.RAST.CDS.1644 and (Sporosarcina_sp._MAG_02__testmultiplegenomes.RAST.CDS.2869 or Sporosarcina_sp._MAG_02__testmultiplegenomes.RAST.CDS.343) and Sporosarcina_sp._MAG_02__testmultiplegenomes.RAST.CDS.1442 and Sporosarcina_sp._MAG_02__testmultiplegenomes.RAST.CDS.731 and Sporosarcina_sp._MAG_02__testmultiplegenomes.RAST.CDS.1163 and (Sporosarcina_sp._MAG_02__testmultiplegenomes.RAST.CDS.327 or Sporosarcina_sp._MAG_02__testmultiplegenomes.RAST.CDS.2142) and (Sporosarcina_sp._MAG_02__testmultiplegenomes.RAST.CDS.727 or Sporosarcina_sp._MAG_02__testmultiplegenomes.RAST.CDS.2940) and Sporosarcina_sp._MAG_02__testmultiplegenomes.RAST.CDS.2874 and Sporosarcina_sp._MAG_02__testmultiplegenomes.RAST.CDS.1590 and Sporosarcina_sp._MAG_02__testmultiplegenomes.RAST.CDS.2358) or Sporosarcina_sp._MAG_02__testmultiplegenomes.RAST.CDS.2260 | -
rxn02898_c0: O-Succinylbenzoyl-CoA 1,4-dihydroxy-2-naphthoate-lyase | Succinylbenzoyl-CoA → CoA + 1-4-Dihydroxy-2-naphthoate | cytosol_0 | 4.1.3.36 | Sporosarcina_sp._MAG_02__testmultiplegenomes.RAST.CDS.2670 or Sporosarcina_sp._MAG_02__testmultiplegenomes.RAST.CDS.2412 | -
rxn08084_c0: 1-tetradecanoyl-sn-glycerol 3-phosphate O-acyltransferase (n-C14:0) | H+ + Myristoyl-ACP + 1-tetradecanoyl-sn-glycerol 3-phosphate → ACP + 1,2-ditetradecanoyl-sn-glycerol 3-phosphate | cytosol_0 | 2.3.1.51 | Sporosarcina_sp._MAG_02__testmultiplegenomes.RAST.CDS.1948 | -
rxn08307_c0: CDP-diacylglycerol synthetase (n-C14:0) | CTP + 1,2-ditetradecanoyl-sn-glycerol 3-phosphate → PPi + H+ + CDP-1,2-ditetradecanoylglycerol | cytosol_0 | 2.7.7.41 | Sporosarcina_sp._MAG_02__testmultiplegenomes.RAST.CDS.1165 or Sporosarcina_sp._MAG_02__testmultiplegenomes.RAST.CDS.1596 | -
rxn11944_c0: Methyltransferase | S-Adenosyl-L-methionine + Tetrahydropteroyltri-L-glutamate → S-Adenosyl-homocysteine + H+ + 5-Methyltetrahydropteroyltri-L-glutamate | cytosol_0 | 2.1.1.- | Sporosarcina_sp._MAG_02__testmultiplegenomes.RAST.CDS.616 | -
rxn08296_c0: diacylglycerol kinase (n-C14:1) | ATP + 1,2-Diacyl-sn-glycerol ditetradec-7-enoyl → ADP + 1,2-ditetradec-7-enoyl-sn-glycerol 3-phosphate | cytosol_0 | 2.7.1.107 | Sporosarcina_sp._MAG_02__testmultiplegenomes.RAST.CDS.2115 | -
rxn08308_c0: CDP-diacylglycerol synthetase (n-C14:1) | CTP + 1,2-ditetradec-7-enoyl-sn-glycerol 3-phosphate → PPi + H+ + CDP-1,2-ditetradec-7-enoylglycerol | cytosol_0 | 2.7.7.41 | Sporosarcina_sp._MAG_02__testmultiplegenomes.RAST.CDS.1165 or Sporosarcina_sp._MAG_02__testmultiplegenomes.RAST.CDS.1596 | -
rxn10254_c0: anteisoheptadecanoyl-Diacylglycerol kinase | ATP + 1,2-Dianteisoheptadecanoyl-sn-glycerol ⇌ ADP + 1,2-dianteisoheptadecanoyl-sn-glycerol 3-phosphate | cytosol_0 | 2.7.1.107 | Sporosarcina_sp._MAG_02__testmultiplegenomes.RAST.CDS.2115 | -
rxn10221_c0: anteisoheptadecanoyl-phosphatidate cytidylyltransferase | CTP + 1,2-dianteisoheptadecanoyl-sn-glycerol 3-phosphate → PPi + H+ + CDP-1,2-dianteisoheptadecanoylglycerol | cytosol_0 | 2.7.7.41 | Sporosarcina_sp._MAG_02__testmultiplegenomes.RAST.CDS.1165 or Sporosarcina_sp._MAG_02__testmultiplegenomes.RAST.CDS.1596 | -
rxn05434_c0: 6-methyl-trans-oct-2-enoyl-ACP:NAD+ oxidoreductase (A-specific) | NADH + H+ + 6-methyl-trans-oct-2-enoyl-ACP → NAD + 6-methyl-octanoyl-ACP | cytosol_0 | 1.3.1.0 | Sporosarcina_sp._MAG_02__testmultiplegenomes.RAST.CDS.205 | -
rxn05386_c0: 5-methyl-3-hydroxy-hexanoyl-ACP hydro-lyase | 5-methyl-3-hydroxy-hexanoyl-ACP ⇌ H2O + 5-methyl-trans-hex-2-enoyl-ACP | cytosol_0 | 4.2.1.0 | Sporosarcina_sp._MAG_02__testmultiplegenomes.RAST.CDS.1113 | -
rxn05439_c0: 5-methyl-trans-hex-2-enoyl-ACP:NAD+ oxidoreductase (A-specific) | NADH + H+ + 5-methyl-trans-hex-2-enoyl-ACP → NAD + 5-methyl-hexanoyl-ACP | cytosol_0 | 1.3.1.0 | Sporosarcina_sp._MAG_02__testmultiplegenomes.RAST.CDS.205 | -
rxn10197_c0: TECA4S | H2O + 30 UDP-glucose + 30 UDP-N-acetyl-D-galactosamine ⇌ 30 UDP + 30 H+ + 30 UMP + tcam | cytosol_0 | - | Sporosarcina_sp._MAG_02__testmultiplegenomes.RAST.CDS.3049 | -
rxn05390_c0: 7-methyl-3-hydroxy-octanoyl-ACP hydro-lyase | 7-methyl-3-hydroxy-octanoyl-ACP ⇌ H2O + 7-methyl-trans-oct-2-enoyl-ACP | cytosol_0 | 4.2.1.0 | Sporosarcina_sp._MAG_02__testmultiplegenomes.RAST.CDS.1113 | -
rxn05440_c0: 7-methyl-trans-oct-2-enoyl-ACP:NAD+ oxidoreductase (A-specific) | NADH + H+ + 7-methyl-trans-oct-2-enoyl-ACP → NAD + 7-methyl-octanoyl-ACP | cytosol_0 | 1.3.1.0 | Sporosarcina_sp._MAG_02__testmultiplegenomes.RAST.CDS.205 | -
rxn05437_c0: 12-methyl-trans-tetra-dec-2-enoyl-ACP:NAD+ oxidoreductase (A-specific) | NADH + H+ + 12-methyl-trans-tetra-dec-2-enoyl-ACP → NAD + 12-methyl-tetra-decanoyl-ACP | cytosol_0 | 1.3.1.0 | Sporosarcina_sp._MAG_02__testmultiplegenomes.RAST.CDS.205 | -
rxn03264_c0: ATP L selenomethione S adenosyltransferase | H2O + ATP + Selenomethionine → Phosphate + PPi + H+ + Se-Adenosylselenomethionine | cytosol_0 | 2.5.1.6 | Sporosarcina_sp._MAG_02__testmultiplegenomes.RAST.CDS.344 or Sporosarcina_sp._MAG_02__testmultiplegenomes.RAST.CDS.304 | -
rxn00264_c0: (S)-Malate:oxygen oxidoreductase | O2 + L-Malate → H2O2 + Oxaloacetate | cytosol_0 | 1.1.3.3 | Sporosarcina_sp._MAG_02__testmultiplegenomes.RAST.CDS.1414 | -
rxn10060_c0: NAD kinase (dTTP) | NAD + TTP → NADP + H+ + dTDP | cytosol_0 | 2.7.1.23 | Sporosarcina_sp._MAG_02__testmultiplegenomes.RAST.CDS.2560 or Sporosarcina_sp._MAG_02__testmultiplegenomes.RAST.CDS.2733 | -
rxn10307_c0: palmitoyl-lipoteichoic acid synthesis (n=24), linked, N-acetylglucosamine substituted | 24 UDP-N-acetylglucosamine + Palmitoyllipoteichoic acid (n=24), linked, unsubstituted ⇌ 24 UDP + Palmitoyllipoteichoic acid (n=24), linked, N-acetyl-D-glucosamine | cytosol_0 | 2.7.8.- | Sporosarcina_sp._MAG_02__testmultiplegenomes.RAST.CDS.1002 or Sporosarcina_sp._MAG_02__testmultiplegenomes.RAST.CDS.2230 | -
rxn12638_c0: methionyl aminopeptidase | H2O + gly-pro-L → Glycine + L-Proline | cytosol_0 | - | Sporosarcina_sp._MAG_02__testmultiplegenomes.RAST.CDS.2077 or Sporosarcina_sp._MAG_02__testmultiplegenomes.RAST.CDS.2451 or (Sporosarcina_sp._MAG_02__testmultiplegenomes.RAST.CDS.241 or Sporosarcina_sp._MAG_02__testmultiplegenomes.RAST.CDS.1474 or Sporosarcina_sp._MAG_02__testmultiplegenomes.RAST.CDS.866) | -
rxn13741_c0: proline oxidase | L-Proline + Ubiquinone-8 → H+ + 1-Pyrroline-5-carboxylate + Ubiquinol-8 | cytosol_0 | 1.5.1.2 | Sporosarcina_sp._MAG_02__testmultiplegenomes.RAST.CDS.570 | -
rxn02268_c0: (S)-2-methylbutanoyl-CoA:oxygen 2,3-oxidoreductase | O2 + 2 2-Methylbutyryl-CoA → 2 H2O + 2 Tiglyl-CoA | cytosol_0 | 1.3.99.2 | Sporosarcina_sp._MAG_02__testmultiplegenomes.RAST.CDS.2155 or Sporosarcina_sp._MAG_02__testmultiplegenomes.RAST.CDS.2942 | -
rxn05248_c0: FACOAL150(anteiso) | ATP + CoA + fa4 → PPi + AMP + fa4coa | cytosol_0 | 6.2.1.3 | Sporosarcina_sp._MAG_02__testmultiplegenomes.RAST.CDS.962 or Sporosarcina_sp._MAG_02__testmultiplegenomes.RAST.CDS.720 or Sporosarcina_sp._MAG_02__testmultiplegenomes.RAST.CDS.479 or Sporosarcina_sp._MAG_02__testmultiplegenomes.RAST.CDS.2221 or Sporosarcina_sp._MAG_02__testmultiplegenomes.RAST.CDS.2995 or Sporosarcina_sp._MAG_02__testmultiplegenomes.RAST.CDS.2678 or Sporosarcina_sp._MAG_02__testmultiplegenomes.RAST.CDS.2975 or Sporosarcina_sp._MAG_02__testmultiplegenomes.RAST.CDS.198 | -
rxn10256_c0: isopentadecanoyl-Diacylglycerol kinase | ATP + 1,2-Diisopentadecanoyl-sn-glycerol ⇌ ADP + 1,2-diisopentadecanoyl-sn-glycerol 3-phosphate | cytosol_0 | 2.7.1.107 | Sporosarcina_sp._MAG_02__testmultiplegenomes.RAST.CDS.2115 | -
rxn10223_c0: isopentadecanoyl-phosphatidate cytidylyltransferase | CTP + 1,2-diisopentadecanoyl-sn-glycerol 3-phosphate → PPi + H+ + CDP-1,2-diisopentadecanoylglycerol | cytosol_0 | 2.7.7.41 | Sporosarcina_sp._MAG_02__testmultiplegenomes.RAST.CDS.1165 or Sporosarcina_sp._MAG_02__testmultiplegenomes.RAST.CDS.1596 | -
rxn10314_c0: anteisopentadecanoyl-lipoteichoic acid synthesis (n=24), linked, N-acetylglucosamine substituted | 24 UDP-N-acetylglucosamine + Anteisopentadecanoyllipoteichoic acid (n=24), linked, unsubstituted ⇌ 24 UDP + Anteisopentadecanoyllipoteichoic acid (n=24), linked, N-acetyl-D-glucosamine | cytosol_0 | 2.7.8.- | Sporosarcina_sp._MAG_02__testmultiplegenomes.RAST.CDS.2230 or Sporosarcina_sp._MAG_02__testmultiplegenomes.RAST.CDS.1002 | -
rxn05435_c0: 8-methyl-trans-dec-2-enoyl-ACP:NAD+ oxidoreductase (A-specific) | NADH + H+ + 8-methyl-trans-dec-2-enoyl-ACP → NAD + 8-methyl-decanoyl-ACP | cytosol_0 | 1.3.1.0 | Sporosarcina_sp._MAG_02__testmultiplegenomes.RAST.CDS.205 | -
rxn08300_c0: diacylglycerol kinase (n-C18:1) | ATP + 1,2-Diacyl-sn-glycerol dioctadec-11-enoyl ⇌ ADP + 1,2-dioctadec-11-enoyl-sn-glycerol 3-phosphate | cytosol_0 | 2.7.1.107 | Sporosarcina_sp._MAG_02__testmultiplegenomes.RAST.CDS.2115 | -
rxn08312_c0: CDP-diacylglycerol synthetase (n-C18:1) | CTP + 1,2-dioctadec-11-enoyl-sn-glycerol 3-phosphate → PPi + H+ + CDP-1,2-dioctadec-11-enoylglycerol | cytosol_0 | 2.7.7.41 | Sporosarcina_sp._MAG_02__testmultiplegenomes.RAST.CDS.1596 or Sporosarcina_sp._MAG_02__testmultiplegenomes.RAST.CDS.1165 | -
rxn08297_c0: diacylglycerol kinase (n-C16:0) | ATP + 1,2-Diacyl-sn-glycerol dihexadecanoyl → ADP + 1,2-dihexadecanoyl-sn-glycerol 3-phosphate | cytosol_0 | 2.7.1.107 | Sporosarcina_sp._MAG_02__testmultiplegenomes.RAST.CDS.2115 | -
rxn08309_c0: CDP-diacylglycerol synthetase (n-C16:0) | CTP + 1,2-dihexadecanoyl-sn-glycerol 3-phosphate → PPi + H+ + CDP-1,2-dihexadecanoylglycerol | cytosol_0 | 2.7.7.41 | Sporosarcina_sp._MAG_02__testmultiplegenomes.RAST.CDS.1596 or Sporosarcina_sp._MAG_02__testmultiplegenomes.RAST.CDS.1165 | -
rxn05450_c0: 14-methyl-trans-pentadec-2-enoyl-ACP:NAD+ oxidoreductase (A-specific) | NADH + H+ + 14-methyl-trans-pentadec-2-enoyl-ACP → NAD + 14-methyl-pentadecanoyl-ACP | cytosol_0 | 1.3.1.0 | Sporosarcina_sp._MAG_02__testmultiplegenomes.RAST.CDS.205 | -
rxn05443_c0: 13-methyl-trans-tetra-dec-2-enoyl-ACP:NAD+ oxidoreductase (A-specific) | NADH + H+ + 13-methyl-trans-tetra-dec-2-enoyl-ACP → NAD + 13-methyl-tetra-decanoyl-ACP | cytosol_0 | 1.3.1.0 | Sporosarcina_sp._MAG_02__testmultiplegenomes.RAST.CDS.205 | -
rxn03406_c0: Undecaprenyl-diphospho-N-acetylmuramoyl-(N-acetylglucosamine)- | ATP + NH3 + Undecaprenyl-diphospho-N-acetylmuramoyl-(N-acetylglucosamine)-L-alanyl-D-glutamyl-L-lysyl-D-alanyl-D-alanine → ADP + Phosphate + H+ + Undecaprenyl-diphospho-N-acetylmuramoyl-(N-acetylglucosamine)-L-alanyl-D-glutaminyl-L-lysyl-D-alanyl-D-alanine | cytosol_0 | 6.3.1.2 | Sporosarcina_sp._MAG_02__testmultiplegenomes.RAST.CDS.1008 | -
rxn05448_c0: 10-methyl-trans-undec-2-enoyl-ACP:NAD+ oxidoreductase (A-specific) | NADH + H+ + 10-methyl-trans-undec-2-enoyl-ACP → NAD + 10-methyl-undecanoyl-ACP | cytosol_0 | 1.3.1.0 | Sporosarcina_sp._MAG_02__testmultiplegenomes.RAST.CDS.205 | -
rxn05446_c0: 6-methyl-trans-hept-2-enoyl-ACP:NAD+ oxidoreductase (A-specific) | NADH + H+ + 6-methyl-trans-hept-2-enoyl-ACP → NAD + 6-methyl-heptanoyl-ACP | cytosol_0 | 1.3.1.0 | Sporosarcina_sp._MAG_02__testmultiplegenomes.RAST.CDS.205 | -
rxn05398_c0: 11-methyl-3-hydroxy-dodecanoyl-ACP hydro-lyase | 11-methyl-3-hydroxy-dodecanoyl-ACP ⇌ H2O + 11-methyl-trans-dodec-2-enoyl-ACP | cytosol_0 | 4.2.1.0 | Sporosarcina_sp._MAG_02__testmultiplegenomes.RAST.CDS.1113 | -
rxn05442_c0: 11-methyl-trans-dodec-2-enoyl-ACP:NAD+ oxidoreductase (A-specific) | NADH + H+ + 11-methyl-trans-dodec-2-enoyl-ACP → NAD + 11-methyl-dodecanoyl-ACP | cytosol_0 | 1.3.1.0 | Sporosarcina_sp._MAG_02__testmultiplegenomes.RAST.CDS.205 | -
rxn09562_c0: guanylate kinase (GMP:dATP) | H+ + dATP + GMP ⇌ GDP + dADP | cytosol_0 | - | Sporosarcina_sp._MAG_02__testmultiplegenomes.RAST.CDS.2837 | -
rxn13784_c0: RNA transcription | → RNA transcription | cytosol_0 | - | Sporosarcina_sp._MAG_02__testmultiplegenomes.RAST.CDS.2261 and Sporosarcina_sp._MAG_02__testmultiplegenomes.RAST.CDS.708 and Sporosarcina_sp._MAG_02__testmultiplegenomes.RAST.CDS.23 and Sporosarcina_sp._MAG_02__testmultiplegenomes.RAST.CDS.510 and (Sporosarcina_sp._MAG_02__testmultiplegenomes.RAST.CDS.2370 or Sporosarcina_sp._MAG_02__testmultiplegenomes.RAST.CDS.828 or Sporosarcina_sp._MAG_02__testmultiplegenomes.RAST.CDS.827) and Sporosarcina_sp._MAG_02__testmultiplegenomes.RAST.CDS.707 and (Sporosarcina_sp._MAG_02__testmultiplegenomes.RAST.CDS.2370 or Sporosarcina_sp._MAG_02__testmultiplegenomes.RAST.CDS.827 or Sporosarcina_sp._MAG_02__testmultiplegenomes.RAST.CDS.828) and Sporosarcina_sp._MAG_02__testmultiplegenomes.RAST.CDS.726 | -
rxn07976_c0: 3-hydroxyacyl-[acyl-carrier-protein] dehydratase (n-C12:1) | (R)-3-hydroxy-cis-dodec-5-enoyl-[acyl-carrier protein] ⇌ H2O + trans-3-cis-5-dodecenoyl-[acyl-carrier protein] | cytosol_0 | 4.2.1.61 | Sporosarcina_sp._MAG_02__testmultiplegenomes.RAST.CDS.1113 | -
rxn08893_c0: murein D,D-carboxypeptidase (murein5p4p) (periplasm) | H2O + two linked disacharide pentapeptide and tetrapeptide murein units (uncrosslinked, middle of chain) ⇌ D-Alanine + two linked disacharide tetrapeptide murein units (uncrosslinked, middle of chain) | cytosol_0 | 3.4.16.4 | Sporosarcina_sp._MAG_02__testmultiplegenomes.RAST.CDS.1676 or Sporosarcina_sp._MAG_02__testmultiplegenomes.RAST.CDS.520 or Sporosarcina_sp._MAG_02__testmultiplegenomes.RAST.CDS.3020 or Sporosarcina_sp._MAG_02__testmultiplegenomes.RAST.CDS.1348 or Sporosarcina_sp._MAG_02__testmultiplegenomes.RAST.CDS.2357 | -
rxn09359_c0: UDP-N-acetylmuramoyl-L-alanyl-D-gamma-glutamyl-meso-2,6-diaminopimelate-D-alanine L,D-carboxypeptidase | H2O + UDP-N-acetylmuramoyl-L-alanyl-D-gamma-glutamyl-meso-2,6-diaminopimelate-D-alanine ⇌ D-Alanine + UDP-N-acetylmuramoyl-L-alanyl-D-gamma-glutamyl-meso-2-6-diaminopimelate | cytosol_0 | - | Sporosarcina_sp._MAG_02__testmultiplegenomes.RAST.CDS.1961 | -
rxn08291_c0: D-Amino acid dehydrogenase | H2O + FAD + H+ + D-Alanine ⇌ NH3 + Pyruvate + FADH2 | cytosol_0 | 1.4.99.1 | Sporosarcina_sp._MAG_02__testmultiplegenomes.RAST.CDS.3000 | -
rxn00460_c0: UTP pyruvate 2 O phosphotransferase | Pyruvate + UTP → UDP + Phosphoenolpyruvate + H+ | cytosol_0 | 2.7.1.40 | Sporosarcina_sp._MAG_02__testmultiplegenomes.RAST.CDS.1595 or Sporosarcina_sp._MAG_02__testmultiplegenomes.RAST.CDS.2211 | -
rxn00411_c0: CTP pyruvate 2 O phosphotransferase | Pyruvate + CTP → Phosphoenolpyruvate + H+ + CDP | cytosol_0 | 2.7.1.40 | Sporosarcina_sp._MAG_02__testmultiplegenomes.RAST.CDS.1595 or Sporosarcina_sp._MAG_02__testmultiplegenomes.RAST.CDS.2211 | -
rxn01151_c0: 3 deoxy D manno octulosonate D arabinose lyase pyruvate forming | Pyruvate + D-Arabinose → KDO | cytosol_0 | 4.1.2.23 | unknown gene | -
rxn08890_c0: murein D,D-carboxypeptidase (murein5px4p) (periplasm) | H2O + two disacharide linked murein units, pentapeptide crosslinked tetrapeptide (A2pm->D-ala) (middle of chain) ⇌ D-Alanine + two disacharide linked murein units, tetrapeptide corsslinked tetrapeptide (A2pm->D-ala) (middle of chain) | cytosol_0 | 3.4.16.4 | Sporosarcina_sp._MAG_02__testmultiplegenomes.RAST.CDS.2357 or Sporosarcina_sp._MAG_02__testmultiplegenomes.RAST.CDS.3020 or Sporosarcina_sp._MAG_02__testmultiplegenomes.RAST.CDS.1348 or Sporosarcina_sp._MAG_02__testmultiplegenomes.RAST.CDS.520 or Sporosarcina_sp._MAG_02__testmultiplegenomes.RAST.CDS.1676 | -
rxn00058_c0: Ferrocytochrome-c:oxygen oxidoreductase | O2 + 4 H+ + 4 Cytochrome c2+ → 2 H2O + 4 Cytochrome c3+ | cytosol_0 | 1.7.2.1, 1.9.3.1 | (Sporosarcina_sp._MAG_02__testmultiplegenomes.RAST.CDS.2946 or Sporosarcina_sp._MAG_02__testmultiplegenomes.RAST.CDS.1263) or (Sporosarcina_sp._MAG_02__testmultiplegenomes.RAST.CDS.2948 or Sporosarcina_sp._MAG_02__testmultiplegenomes.RAST.CDS.1265) or Sporosarcina_sp._MAG_02__testmultiplegenomes.RAST.CDS.2949 or (Sporosarcina_sp._MAG_02__testmultiplegenomes.RAST.CDS.1264 or Sporosarcina_sp._MAG_02__testmultiplegenomes.RAST.CDS.2947) | -